A KEGG organism pathway
Organism: Mariluticola halotolerans (Prokaryotes > Bacteria > Alphaproteobacteria > Mariluticola)
Genes are placed on KEGG's reference pathway by orthology. The organism may not use every step.

Genes:
* dnaQ (L1P08_11130): DNA polymerase III subunit epsilon [K02342; EC 2.7.7.7]
* dnaE (L1P08_02890): DNA polymerase III subunit alpha [K02337; EC 2.7.7.7]
* L1P08_09035: DNA polymerase III subunit gamma/tau [K02343; EC 2.7.7.7]
* L1P08_03195: AAA family ATPase [K02341; EC 2.7.7.7]
* holA (L1P08_11190): DNA polymerase III subunit delta [K02340; EC 2.7.7.7]
* L1P08_03990: DNA polymerase III subunit chi [K02339; EC 2.7.7.7]
* dnaN (L1P08_10675): DNA polymerase III subunit beta [K02338; EC 2.7.7.7]
* L1P08_04095: replicative DNA helicase [K02314; EC 5.6.2.3]
* dnaG (L1P08_00505): DNA primase [K02316; EC 2.7.7.101]
* ssb (L1P08_03435): single-stranded DNA-binding protein [K03111]
* rnhA (L1P08_07445): ribonuclease HI [K03469; EC 3.1.26.4]
* L1P08_07535: ribonuclease HII [K03470; EC 3.1.26.4]
* polA (L1P08_10020): DNA polymerase I [K02335; EC 2.7.7.7]
* ligA (L1P08_01065): NAD-dependent DNA ligase LigA [K01972; EC 6.5.1.2]

This pathway is DNA replication - Mariluticola halotolerans.
KEGG pathway mhar03030
Class: Genetic Information Processing > Replication and repair

A complex network of interacting proteins and enzymes is required for DNA replication. Generally, DNA replication follows a multistep enzymatic pathway. At the DNA replication fork, a DNA helicase (DnaB or MCM complex) precedes the DNA synthetic machinery and unwinds the duplex parental DNA in cooperation with the SSB or RPA. On the leading strand, replication occurs continuously in a 5 to 3 direction, whereas on the lagging strand, DNA replication occurs discontinuously by synthesis and joining of short Okazaki fragments. In prokaryotes, the leading strand replication apparatus consists of a DNA polymerase (pol III core), a sliding clamp (beta), and a clamp loader (gamma delta complex). The DNA primase (DnaG) is needed to form RNA primers. Normally, during replication of the lagging-strand DNA template, an RNA primer is removed either by an RNase H or by the 5 to 3 exonuclease activity of DNA pol I, and the DNA ligase joins the Okazaki fragments. In eukaryotes, three DNA polymerases (alpha, delta, and epsilon) have been identified. DNA primase forms a permanent complex with DNA polymerase alpha. PCNA and RFC function as a clamp and a clamp loader. FEN 1 and RNase H1 remove the RNA from the Okazaki fragments and DNA ligase I joins the DNA.
